Organism: Pseudomonas multiresinivorans. Proteins placed by automatic annotation (unreviewed entries).

Sub-pathway: CO(2) and NH(3) from urea (urease route)
Step 1 of 1: urease (EC 3.5.1.5). Genes: ureC (G4G71_06300, A0A7Z3BIJ2), ureB (G4G71_06305, A0A7Z3BIP0), ureA (G4G71_06315, A0A7Z3GPA3)
  urea + 2 H2O + H(+) = hydrogencarbonate + 2 NH4(+) [RHEA:20557]

Pathway: urea degradation (nitrogen metabolism) in Pseudomonas multiresinivorans.
